Cell cycle organisation > mitosis and meiosis > sister chromatid separation
Oryza sativa ssp. japonica, MapMan bin assignment (PLAZA 5.0)

Identifier: 13.3.4
Parent bin: Cell cycle organisation > mitosis and meiosis
Child terms with annotated genes: Cell cycle organisation > mitosis and meiosis > sister chromatid separation > cohesin regulator complex (6); Cell cycle organisation > mitosis and meiosis > sister chromatid separation > cohesin loading (3); Cell cycle organisation > mitosis and meiosis > sister chromatid separation > cohesin establishment (4); Cell cycle organisation > mitosis and meiosis > sister chromatid separation > cohesin dissociation (3); Cell cycle organisation > mitosis and meiosis > sister chromatid separation > spindle assembly checkpoint machinery (11); Cell cycle organisation > mitosis and meiosis > sister chromatid separation > meiosis II spindle orientation (2)

Cell cycle organisation > mitosis and meiosis > sister chromatid separation > cohesin regulator complex (6):
LOC4328210 LOC4325108 LOC4352932 LOC4338016 LOC4345123 LOC4336225

Cell cycle organisation > mitosis and meiosis > sister chromatid separation > cohesin loading (3):
LOC4349401, LOC4342227, LOC4335536

Cell cycle organisation > mitosis and meiosis > sister chromatid separation > cohesin establishment (4):
- LOC4336297 (protein CHROMOSOME TRANSMISSION FIDELITY 7)
- LOC4336311 (sister chromatid cohesion protein PDS5 homolog C)
- LOC4349005 (wings apart-like protein 2)
- LOC9268318 (sister chromatid cohesion protein PDS5 homolog A)

Cell cycle organisation > mitosis and meiosis > sister chromatid separation > cohesin dissociation (3):
- LOC4330866 (separase)
- LOC4348802 (shugoshin-1-like)
- LOC9266998 (shugoshin-1-like)

Cell cycle organisation > mitosis and meiosis > sister chromatid separation > spindle assembly checkpoint machinery (11):
LOC4336215, LOC9267070, LOC4333851, LOC4349659, LOC4340007, LOC4343342, LOC4332326, LOC4333230, LOC4328593, LOC4351380, LOC4325085

Cell cycle organisation > mitosis and meiosis > sister chromatid separation > meiosis II spindle orientation (2):
LOC4341802, LOC4328427
